Endocytosis - Cyphomyrmex costatus
KEGG pathway ccoa04144
Organism: Cyphomyrmex costatus (Eukaryotes > Animals > Insects > Hymenoptera)
Genes are placed on KEGG's reference pathway by orthology. The organism may not use every step.
Only part of this genome's gene assignments is listed here.
Class: Cellular Processes > Transport and catabolism

Interactions and regulation (reference wiring, genes placed by orthology)
Key: -> activation, -| inhibition, => induced expression, =| repressed expression, --- binding, -+- dissociation, ..> indirect effect, -/- lost interaction, ... state change.
babo phosphorylates Smox
the complex of EndoA/EndoB + Cbl --- Egfr/108779760 [FGFR2]
the complex of lqf + Eps-15 --- Egfr/108779760 [FGFR2]
Cbl group (Cbl, Nedd4, elgi, Smurf, Su(dx), 108781077 [TRAF6]) ubiquitinates Egfr/108779760 [FGFR2]
Src64B phosphorylates 108771935 [CAV3]
Vps45 --- Rbsn-5
Rbsn-5 --- 108774269 [EHD1]
108774269 [EHD1] --- Rip11
Rip11 --- Rab11
Chmp1 --- Vps2
Hrs --- Stam

Genes
PIP5K59B (108780426): 1-phosphatidylinositol-4-phosphate 5-kinase [K00889; EC 2.7.1.68]
Gprk1 (108776236): G protein-coupled receptor kinase 1 isoform X1 [K00910; EC 2.7.11.15]
Pld (108781518): phospholipase D1/2 [K01115; EC 3.1.4.4]
shi (108771606): dynamin 1/3 [K01528; EC 3.6.5.5]
108781077: TNF receptor-associated factor 6 [K03175; EC 2.3.2.27]
108771746: heat shock 70 kDa protein cognate 4 [K03283]
Hsc70-4 (108772052): heat shock 70 kDa protein cognate 4 [K03283]
108783106: partitioning defective protein 3 [K04237]
Egfr (108781142): epidermal growth factor receptor [K04361; EC 2.7.10.1]
108774271: cdc42 homolog [K04393]
krz (108772269): beta-arrestin-1 isoform X1 [K04439]
Rho1 (108783282): Ras homolog gene family, member A [K04513]
Chc (108775657): clathrin heavy chain [K04646]
babo (108781482): TGF-beta receptor type-1 [K04674; EC 2.7.11.30]
Smurf (108771422): E3 ubiquitin ligase SMURF1/2 [K04678; EC 2.3.2.26]
Sara (108777282): MAD, mothers against decapentaplegic interacting protein [K04679]
Stam (108777870): signal transducing adaptor molecule [K04705]
Cbl (108775514): E3 ubiquitin-protein ligase CBL [K04707; EC 2.3.2.27]
108779760: fibroblast growth factor receptor homolog 1-like [K05093; EC 2.7.10.1]
Su(dx) (108774204): NEDD4-like E3 ubiquitin-protein ligase WWP1 [K05633; EC 2.3.2.26]
Src64B (108775447): tyrosine-protein kinase Src64B isoform X1 [K05704; EC 2.7.10.2]
Arpc5 (108776186): actin related protein 2/3 complex, subunit 5 [K05754]
Arpc4 (108782231): actin related protein 2/3 complex, subunit 4 [K05755]
Arpc3A (108772175): actin related protein 2/3 complex, subunit 3 [K05756]
Arpc1 (108781289): actin related protein 2/3 complex, subunit 1A/1B [K05757]
Arpc2 (108771913): actin related protein 2/3 complex, subunit 2 [K05758]
aPKC (108775857): atypical protein kinase C [K06069; EC 2.7.11.13]
108773970: partitioning defective 6 homolog gamma-like [K06093]
Lerp (108773067): insulin-like growth factor 2 receptor [K06564]
Rab5 (108776193): Ras-related protein Rab-5B [K07888]
Rab7 (108776290): Ras-related protein Rab-7A [K07897; EC 3.6.5.2]
Rab8 (108774266): Ras-related protein Rab-8A [K07901]
Rab10 (108775372): Ras-related protein Rab-10 [K07903]
Rab11 (108780250): Ras-related protein Rab-11A [K07904]
Arf79F (108781662): ADP-ribosylation factor 1/2 [K07937]
Arf102F (108776949): ADP-ribosylation factor 4 [K07939]
Arf51F (108777125): ADP-ribosylation factor 6 [K07941]
Gprk2 (108779472): G protein-coupled receptor kinase 5 [K08291; EC 2.7.11.16]
cpa (108774678): F-actin-capping protein subunit alpha [K10364]
cpb (108773646): F-actin-capping protein subunit beta [K10365]
Khc (108777510): kinesin family member 5 (plus-end-directed kinesin ATPase) [K10396; EC 5.6.1.3]
Nedd4 (108775037): E3 ubiquitin-protein ligase NEDD4 [K10591; EC 2.3.2.26]
EndoA (108782102): endophilin-A [K11247]
EndoB (108779129): endophilin-B1 [K11248]
AP-2alpha (108772957): AP-2 complex subunit alpha [K11824]
AP-2mu (108772756): AP-2 complex subunit mu-1 [K11826]
AP-2sigma (108783179): AP-2 complex subunit sigma-1 [K11827]
108774558: STAM-binding protein [K11866; EC 3.4.19.12]
elgi (108778031): E3 ubiquitin-protein ligase NRDP1 [K11981; EC 2.3.2.27]
Hrs (108777167): hepatocyte growth factor-regulated tyrosine kinase substrate [K12182]
TSG101 (108777980): ESCRT-I complex subunit TSG101 [K12183]
108772158: ESCRT-I complex subunit VPS28 [K12184]
lsn (108782640): ESCRT-II complex subunit VPS22 [K12188]
Vps25 (108782211): ESCRT-II complex subunit VPS25 [K12189]
Vps36 (108775563): ESCRT-II complex subunit VPS36 [K12190]
Vps2 (108774676): charged multivesicular body protein 2A [K12191]
Vps24 (108774681): charged multivesicular body protein 3 [K12193]
Vps20 (108775294): charged multivesicular body protein 6 [K12195]
Chmp1 (108780410): charged multivesicular body protein 1 [K12197]
Vps60 (108777655): charged multivesicular body protein 5 [K12198]
ALiX (108773351): programmed cell death 6-interacting protein [K12200]
lqf (108772931): epsin [K12471]
Eps-15 (108777891): epidermal growth factor receptor substrate 15 [K12472]
Dab (108778639): disabled homolog 2 [K12475]
Vps45 (108776272): vacuolar protein sorting-associated protein 45 [K12479]
Rbpn-5 (108778873): Rab GTPase-binding effector protein 1 [K12480]
Rbsn-5 (108772551): rabenosyn-5 [K12481]
108778102: RUN and FYVE domain-containing protein 1/2 [K12482]
108774269: EH domain-containing protein 1 [K12483]
Rip11 (108782711): Rab11 family-interacting protein 1/2/5 [K12484]
nuf (108782176): Rab11 family-interacting protein 3/4 [K12485]
108777570: stromal membrane-associated protein [K12486]
Git (108778086): G protein-coupled receptor kinase interactor 2 [K12487]
Asap (108780246): Arf-GAP with SH3 domain, ANK repeat and PH domain-containing protein [K12488]
CenB1A (108781294): Arf-GAP with coiled-coil, ANK repeat and PH domain-containing protein [K12489]
CenG1A (108781037): Arf-GAP with GTPase, ANK repeat and PH domain-containing protein 1/3/4/5/6/9/11 [K12491]
ArfGAP1 (108771957): ADP-ribosylation factor GTPase-activating protein 1 [K12492]
ArfGAP3 (108774601): ADP-ribosylation factor GTPase-activating protein 2/3 [K12493]
Efa6 (108774395): PH and SEC7 domain-containing protein [K12494]
siz (108773779): IQ motif and SEC7 domain-containing protein [K12495]
Amph (108781623): amphiphysin [K12562]
108771935: caveolin 3 [K12959]
108777037: charged multivesicular body protein 7 [K15053]
Arp2 (108778501): actin-related protein 2 [K17260]
Snx3 (108774049): sorting nexin-3/12 [K17918]
108771801: sorting nexin-4 [K17919]
step (108772731): cytohesin [K18441]
Sec71 (108780412): brefeldin A-inhibited guanine nucleotide-exchange protein [K18442]
garz (108777302): Golgi-specific brefeldin A-resistance guanine nucleotide exchange factor 1 [K18443]
108783256: WASH complex subunit 1 [K18461]
nclb (108781551): WASH complex subunit 2 [K18462]
CCDC53 (108780477): WASH complex subunit 3 [K18463]
Strump (108776040): WASH complex subunit 5 [K18464]
SWIP (108777933): WASH complex subunit 4 [K18465]
Vps26 (108775358): vacuolar protein sorting-associated protein 26A/B [K18466]
Vps29 (108778030): vacuolar protein sorting-associated protein 29 [K18467]
108773463: vacuolar protein sorting-associated protein 35 [K18468]
Arp3 (108779839): actin-related protein 3 [K18584]
108774243: maspardin [K19367]
Ist1 (108780438): vacuolar protein sorting-associated protein IST1 [K19476]
Smox (108774937): mothers against decapentaplegic homolog 3 [K23605]
108781101: neural Wiskott-Aldrich syndrome protein [K23612]
